Organism: Nitratireductor indicus C115. Proteins placed by automatic annotation (unreviewed entries).

Sub-pathway: CMP-3-deoxy-D-manno-octulosonate from 3-deoxy-D-manno-octulosonate and CTP
Step 1 of 1: 3-deoxy-manno-octulosonate cytidylyltransferase (EC 2.7.7.38). Genes: kdsB (NA8A_01200, K2PAZ5)
  3-deoxy-alpha-D-manno-oct-2-ulosonate + CTP = CMP-3-deoxy-beta-D-manno-octulosonate + diphosphate [RHEA:23448]

Pathway: CMP-3-deoxy-D-manno-octulosonate biosynthesis (nucleotide-sugar biosynthesis) in Nitratireductor indicus C115.
